Cornified envelope formation - Prionailurus viverrinus (fishing cat)
KEGG pathway pviv04382
Organism: Prionailurus viverrinus (fishing cat) (Eukaryotes > Animals > Mammals > Carnivora)
Projected from a reference pathway through KEGG orthologs, so not all of it need apply to this organism.
Class: Organismal Systems > Development and regeneration

[Interactions and regulation (reference wiring, genes placed by orthology)]
  Ultra-long-chain omega-hydroxy fatty acid binds the complex of KRT80 group (KRT80, KRT3, KRT2, KRT5, KRT6A, KRT71, KRT4, KRT79, KRT78, KRT84, KRT82, KRT74, KRT72, KRT8, KRT7, 125165973 [KRT2], 125169036 [KRT2], 125170004 [KRT2], 125170013 [KRT2], 125170020 [KRT2], 125170036 [KRT2], 125170047 [KRT2], 125170055 [KRT2], 125170117 [KRT2], 125170141 [KRT2], 125170393 [KRT2], 125170611 [KRT2], 125170823 [KRT2], 125171188 [KRT2], 125171189 [KRT2], 125171191 [KRT2], 125171192 [KRT2]) + DSG1 group (DSG1, DSG2, DSG3, DSG4).

[Genes]
  SPTLC1 (125150536): serine palmitoyltransferase [K00654; EC 2.3.1.50]
  SPTLC3 (125162880): serine palmitoyltransferase [K00654; EC 2.3.1.50]
  SPTLC2 (125167963): serine palmitoyltransferase [K00654; EC 2.3.1.50]
  UGCG (125149941): ceramide glucosyltransferase [K00720; EC 2.4.1.80]
  GBA1 (125155628): glucosylceramidase [K01201; EC 3.2.1.45]
  FURIN (125167819): furin isoform X1 [K01349; EC 3.4.21.75]
  CAPN1 (125176092): calpain-1 [K01367; EC 3.4.22.52]
  BLMH (125151274): bleomycin hydrolase [K01372; EC 3.4.22.40]
  PADI6 (125172258): protein-arginine deiminase [K01481; EC 3.5.3.15]
  PADI2 (125172370): protein-arginine deiminase [K01481; EC 3.5.3.15]
  PADI3 (125173119): protein-arginine deiminase [K01481; EC 3.5.3.15]
  PADI1 (125173120): protein-arginine deiminase [K01481; EC 3.5.3.15]
  HAL (125170517): histidine ammonia-lyase [K01745; EC 4.3.1.3]
  PPP2R1A (125153770): serine/threonine-protein phosphatase 2A 65 kDa regulatory subunit A alpha isoform [K03456]
  PPP2R1B (125176421): serine/threonine-protein phosphatase 2A 65 kDa regulatory subunit A beta isoform isoform X1 [K03456]
  PPP2R2D (125148417): serine/threonine-protein phosphatase 2A 55 kDa regulatory subunit B delta isoform [K04354]
  PPP2R2A (125163831): serine/threonine-protein phosphatase 2A 55 kDa regulatory subunit B alpha isoform isoform X1 [K04354]
  PPP2R2C (125164262): protein phosphatase 2, regulatory subunit B, gamma [K04354]
  PPP2R2B (125171565): serine/threonine-protein phosphatase 2A 55 kDa regulatory subunit B beta isoform isoform X1 [K04354]
  PPP2CB (125164370): serine/threonine-protein phosphatase 2A catalytic subunit beta isoform [K04382; EC 3.1.3.16]
  PPP2CA (125172646): serine/threonine-protein phosphatase 2A catalytic subunit alpha isoform [K04382; EC 3.1.3.16]
  CASP14 (125161222): caspase 14 [K04401; EC 3.4.22.-]
  KDSR (125149050): 3-dehydrosphinganine reductase [K04708; EC 1.1.1.102]
  TGM3 (125162904): transglutaminase 3 [K05620; EC 2.3.2.13]
  TGM5 (125167713): transglutaminase 5 [K05622; EC 2.3.2.13]
  ABCA12 (125172913): glucosylceramide transporter ABCA12 [K05646]
  TJP1 (125167767): tight junction protein ZO-1 isoform X1 [K05701]
  CLDN5 (125148591): claudin-5 [K06087]
  CLDN12 (125150768): claudin-12 isoform X1 [K06087]
  CLDN7 (125151525): claudin-7 [K06087]
  CLDN3 (125154411): claudin-3 [K06087]
  CLDN15 (125154439): claudin-15 [K06087]
  CLDN9 (125154460): claudin-9 [K06087]
  CLDN6 (125154483): claudin-6 isoform X1 [K06087]
  CLDN4 (125154700): claudin-4 [K06087]
  CLDN34 (125157210): claudin-34 [K06087]
  125157691: putative claudin-24 [K06087]
  CLDN2 (125157910): claudin-2 [K06087]
  CLDN23 (125164122): claudin-23 [K06087]
  125164256: putative claudin-24 [K06087]
  125164714: claudin-22-like [K06087]
  CLDN20 (125166017): claudin-20 [K06087]
  CLDN19 (125172940): claudin-19 [K06087]
  CLDN10 (125173048): claudin-10 isoform X1 [K06087]
  CLDN17 (125174380): claudin-17 [K06087]
  CLDN16 (125174590): LOW QUALITY PROTEIN: claudin-16 [K06087]
  CLDN8 (125175165): claudin-8 [K06087]
  CLDN11 (125175232): claudin-11 [K06087]
  CLDN1 (125175357): claudin-1 [K06087]
  CLDN14 (125175531): claudin-14 [K06087]
  CLDN18 (125175591): claudin-18 [K06087]
  CLDN25 (125176833): putative claudin-25 [K06087]
  OCLN (125172232): occludin [K06088]
  COL4A5 (125157295): collagen alpha-5(IV) chain isoform X1 [K06237]
  COL4A6 (125157548): collagen alpha-6(IV) chain isoform X1 [K06237]
  COL4A2 (125162119): collagen alpha-2(IV) chain [K06237]
  COL4A1 (125162130): collagen alpha-1(IV) chain [K06237]
  COL4A4 (125173315): collagen alpha-4(IV) chain isoform X1 [K06237]
  COL4A3 (125173316): collagen alpha-3(IV) chain isoform X1 [K06237]
  LAMA3 (125148702): laminin subunit alpha-3 isoform X1 [K06240]
  LAMA5 (125161630): laminin subunit alpha-5 isoform X1 [K06240]
  LAMB3 (125155428): laminin subunit beta-3 [K06244]
  LAMC2 (125155688): laminin subunit gamma-2 [K06246]
  ITGA6 (125171916): integrin alpha-6 isoform X1 [K06485]
  ITGB4 (125151589): integrin beta-4 isoform X1 [K06525]
  DSG1 (125149435): desmoglein-1 [K07596]
  DSG2 (125149434): LOW QUALITY PROTEIN: desmoglein-2 [K07597]
  DSG3 (125149436): desmoglein-3 [K07598]
  DSG4 (125149300): LOW QUALITY PROTEIN: desmoglein-4 [K07599]
  DSC1 (125149437): desmocollin-1 isoform X1 [K07600]
  COL17A1 (125147807): collagen type XVII alpha [K07603]
  125158512: keratin, type I cytoskeletal 42 [K07604]
  125158513: keratin, type I cuticular Ha4 [K07604]
  125158514: keratin, type I cuticular Ha3-II [K07604]
  125158518: keratin, type I cuticular Ha3-I [K07604]
  125158519: keratin, type I cytoskeletal 17 isoform X1 [K07604]
  125158520: keratin, type I cytoskeletal 16 isoform X1 [K07604]
  125158521: keratin, type I cytoskeletal 14 [K07604]
  KRT36 (125158527): keratin, type I cuticular Ha6 [K07604]
  KRT35 (125158528): keratin, type I cuticular Ha5 [K07604]
  KRT32 (125158529): keratin, type I cuticular Ha2 [K07604]
  KRT38 (125158530): keratin, type I cuticular Ha8 [K07604]
  KRT27 (125158536): keratin, type I cytoskeletal 27 [K07604]
  KRT28 (125158539): keratin, type I cytoskeletal 28 [K07604]
  KRT24 (125158540): keratin, type I cytoskeletal 24 [K07604]
  KRT26 (125158553): keratin, type I cytoskeletal 26 [K07604]
  KRT9 (125158560): keratin, type I cytoskeletal 9 [K07604]
  125158614: keratin, type I cuticular Ha8-like [K07604]
  125158615: keratin, type I cuticular Ha8-like [K07604]
  125158616: keratin, type I cuticular Ha1 [K07604]
  KRT10 (125158646): keratin, type I cytoskeletal 10 isoform X1 [K07604]
  KRT12 (125158647): keratin, type I cytoskeletal 12 [K07604]
  KRT39 (125158648): keratin, type I cytoskeletal 39 [K07604]
  KRT23 (125158649): keratin, type I cytoskeletal 23 [K07604]
  KRT20 (125158652): keratin, type I cytoskeletal 20 [K07604]
  KRT40 (125158667): keratin, type I cytoskeletal 40 [K07604]
  125158673: keratin, type I cytoskeletal 15 [K07604]
  125158674: keratin, type I cytoskeletal 13 [K07604]
  KRT19 (125158678): keratin, type I cytoskeletal 19 [K07604]
  KRT25 (125158722): keratin, type I cytoskeletal 25 isoform X1 [K07604]
  KRT18 (125171248): keratin, type I cytoskeletal 18 [K07604]
  125165973: LOW QUALITY PROTEIN: keratin, type II cytoskeletal 8-like [K07605]
  125169036: LOW QUALITY PROTEIN: keratin, type II cytoskeletal 8-like [K07605]
  KRT80 (125169437): keratin, type II cytoskeletal 80 isoform X1 [K07605]
  125170004: keratin, type II cytoskeletal 73 [K07605]
  KRT3 (125170005): keratin, type II cytoskeletal 3 isoform X1 [K07605]
  KRT2 (125170007): keratin, type II cytoskeletal 2 epidermal [K07605]
  125170013: keratin, type II cytoskeletal 2 oral-like [K07605]
  125170020: keratin, type II cytoskeletal 1 [K07605]
  KRT5 (125170028): keratin, type II cytoskeletal 5 [K07605]
  125170036: keratin, type II cytoskeletal 6A-like [K07605]
  KRT6A (125170046): keratin, type II cytoskeletal 6A [K07605]
  125170047: keratin, type II cytoskeletal 75 [K07605]
  125170055: keratin, type II cytoskeletal 6A-like [K07605]
  KRT71 (125170061): keratin, type II cytoskeletal 71 [K07605]
  KRT4 (125170116): keratin, type II cytoskeletal 4 isoform X1 [K07605]
  125170117: keratin, type II cuticular Hb5 isoform X1 [K07605]
  125170141: keratin, type II cuticular Hb5-like [K07605]
  KRT79 (125170204): keratin, type II cytoskeletal 79 [K07605]
  KRT78 (125170254): keratin, type II cytoskeletal 78 [K07605]
  KRT84 (125170391): keratin, type II cuticular Hb4 isoform X1 [K07605]
  125170393: keratin, type II cytoskeletal 5-like [K07605]
  KRT82 (125170394): keratin, type II cuticular Hb2 [K07605]
  125170611: LOW QUALITY PROTEIN: keratin, type II cytoskeletal 4-like [K07605]
  KRT74 (125170721): keratin, type II cytoskeletal 74 [K07605]
  KRT72 (125170722): keratin, type II cytoskeletal 72 [K07605]
  125170823: keratin, type II cytoskeletal 1b-like [K07605]
  KRT8 (125171014): keratin, type II cytoskeletal 8 [K07605]
  125171188: keratin, type II cuticular Hb1-like [K07605]
  125171189: keratin, type II cuticular Hb1 [K07605]
  KRT7 (125171190): keratin, type II cytoskeletal 7 [K07605]
  125171191: keratin, type II microfibrillar, component 7C [K07605]
  125171192: keratin, type II cuticular Hb6 [K07605]
  ALOX12B (125151777): arachidonate 12-lipoxygenase (R-type) [K08021; EC 1.13.11.-]
  PRSS8 (125154505): prostasin [K08664; EC 3.4.21.-]
  ST14 (125177211): suppressor of tumorigenicity protein 14 [K08670; EC 3.4.21.109]
  PCSK6 (125168832): proprotein convertase subtilisin/kexin type 6 isoform X1 [K08672; EC 3.4.21.-]
  EPHX2 (125164153): soluble epoxide hydrolase / lipid-phosphate phosphatase [K08726; EC 3.3.2.10, 3.1.3.76]
  SLC27A4 (125150260): long-chain fatty acid transport protein 4 [K08745; EC 6.2.1.-]
  SLC27A1 (125160218): long-chain fatty acid transport protein 1 isoform X1 [K08745; EC 6.2.1.-]
  JUP (125158619): junction plakoglobin [K10056]
  ELOVL1 (125173857): elongation of very long chain fatty acids protein 1 [K10247; EC 2.3.1.199]
  ELOVL4 (125165895): elongation of very long chain fatty acids protein 4 [K10249; EC 2.3.1.199]
  DSP (125166298): desmoplakin isoform X1 [K10381]
  DST (125165935): dystonin [K10382]
  EVPL (125151472): envoplakin [K10383]
  125159441: filaggrin [K10384]
  LORICRIN (125172023): loricrin [K10385]
  PPL (125154029): periplakin [K10386]
  PKP1 (125154933): plakophilin 1 [K10387]
  PLEC (125156377): plectin [K10388]
  PPP2R3B (125159266): serine/threonine-protein phosphatase 2A regulatory subunit B'' subunit beta isoform X1 [K11583]
  PPP2R3C (125168935): serine/threonine-protein phosphatase 2A regulatory subunit B'' subunit gamma isoform X1 [K11583]
  PPP2R3A (125175047): serine/threonine-protein phosphatase 2A regulatory subunit B'' subunit alpha isoform X1 [K11583]
  PPP2R5B (125146761): serine/threonine-protein phosphatase 2A 56 kDa regulatory subunit beta isoform isoform X1 [K11584]
  PPP2R5A (125155472): serine/threonine-protein phosphatase 2A 56 kDa regulatory subunit alpha isoform [K11584]
  PPP2R5D (125165614): serine/threonine-protein phosphatase 2A 56 kDa regulatory subunit delta isoform [K11584]
  PPP2R5E (125167344): serine/threonine-protein phosphatase 2A 56 kDa regulatory subunit epsilon isoform isoform X1 [K11584]
  PPP2R5C (125168560): serine/threonine-protein phosphatase 2A 56 kDa regulatory subunit gamma isoform isoform X1 [K11584]
  PKP2 (125171207): plakophilin 2 [K12642]
  ABHD5 (125174934): abhydrolase domain-containing protein 5 [K13699; EC 2.3.1.51]
  COL7A1 (125159913): collagen type VII alpha [K16628]
  PNPLA1 (125165871): omega-hydroxyceramide transacylase [K16813; EC 2.3.1.296]
  GBA2 (125150362): non-lysosomal glucosylceramidase [K17108; EC 3.2.1.45]
  S100A10 (125159506): protein S100-A10 [K17274]
  TCHH (125159494): trichohyalin [K18626]
  ALOXE3 (125152155): hydroperoxy icosatetraenoate dehydratase/isomerase [K18684; EC 4.2.1.152, 5.4.4.7]
  S100A8 (125155440): protein S100-A8 [K21127]
  S100A9 (125154925): protein S100-A9 [K21128]
  EPHX3 (125161037): epoxide hydrolase 3 [K22368; EC 3.3.2.10]
  CDSN (125166255): corneodesmosin [K23457]
  S100A1 (125155787): protein S100-A1 [K23758]
  S100A2 (125154924): protein S100-A2 [K23759]
  S100A4 (125154939): protein S100-A4 [K23761]
  S100A5 (125155715): protein S100-A5 [K23762]
  S100A6 (125155418): protein S100-A6 [K23764]
  125164555: protein S100-A6 [K23764]
  S100A13 (125155786): protein S100-A11/13 [K23765]
  S100A11 (125159549): protein S100-A11/13 [K23765]
  125154954: protein S100-A12 [K23766]
  S100A16 (125155785): protein S100-A16 [K23768]
  TCHHL1 (125159450): trichohyalin-like protein 1 [K23769]
  SDR9C7 (125170920): short-chain dehydrogenase/reductase family 9C member 7 [K24425; EC 1.1.1.-]
  ASPRV1 (125162303): retroviral-like aspartic protease 1 [K24552; EC 3.4.23.-]
  CERS3 (125168995): very-long-chain ceramide synthase / ultra-long-chain ceramide synthase [K24622; EC 2.3.1.297, 2.3.1.298]
  IVL (125159452): involucrin [K28330]
  125159437: late cornified envelope protein 3D-like [K28332]
  125159439: late cornified envelope protein 1D-like [K28332]
  125159440: late cornified envelope protein 1F-like [K28332]
  KAZN (125172149): kazrin [K28344]
  PKP3 (125176378): plakophilin 3 [K28841]
